Organism: Utricularia gibba
Source: MapMan bin assignment (PLAZA 5.0)

Small subunit (2):
unitig_22.g6842, unitig_8.g3420

MapMan bin: RNA biosynthesis > RNA polymerase II-dependent transcription > transcription initiation > TFIIa basal transcription factor heterodimer
Identifier: 15.3.3.1
Parent bin: RNA biosynthesis > RNA polymerase II-dependent transcription > transcription initiation
Child terms with annotated genes: RNA biosynthesis > RNA polymerase II-dependent transcription > transcription initiation > TFIIa basal transcription factor heterodimer > small subunit (2)
